# O-Antigen nucleotide sugar biosynthesis - Deinococcus superficialis VB343
KEGG pathway dsj00541
Organism: Deinococcus superficialis VB343 (Prokaryotes > Bacteria > Deinococcota > Deinococcales)
Projected from a reference pathway through KEGG orthologs, so not all of it need apply to this organism.
Only part of this genome's gene assignments is listed here.
Class: Metabolism > Glycan biosynthesis and metabolism

Reactions
* N-Acetyl-alpha-D-glucosamine 1-phosphate => UDP-N-acetyl-alpha-D-glucosamine. UTP + N-Acetyl-alpha-D-glucosamine 1-phosphate <=> Diphosphate + UDP-N-acetyl-alpha-D-glucosamine (R00416, EC 2.7.7.23). Catalysed by bifunctional UDP-N-acetylglucosamine pyrophosphorylase / glucosamine-1-phosphate N-acetyltransferase: glmU (ACINK0_09470).
